Gluconeogenesis in Iamia majanohamensis DSM 19957

Genome GCF_028532485.1 (Actinomycetota); 2 of 6 orthologous groups present.

- PckG, Phosphoenolpyruvate carboxykinase, GTP-dependent (COG1274; EC 4.1.1.32): PO878_RS06550 (WP_272737904.1, 601 aa)
- SuhB, Archaeal fructose-1,6-bisphosphatase (COG0483; EC 3.1.3.11): PO878_RS00075 (WP_272736642.1, 266 aa), PO878_RS09350 (WP_272738442.1, 355 aa), PO878_RS12150 (WP_272734776.1, 270 aa), PO878_RS12310 (WP_272734807.1, 272 aa)
Not found in this genome: PpsA (COG0574), PckA (COG1866), Fbp (COG0158), FbpC (COG3855)
